FAD biosynthesis in Streptomyces alkaliphilus

Class: Cofactor biosynthesis. Proteins placed by automatic annotation (unreviewed entries).

Sub-pathway: FAD from FMN
Step 1 of 1: FAD synthase (EC 2.7.7.2); riboflavin kinase (EC 2.7.1.26). Genes: FNQ90_08090 (A0A7W3TC09)
  FMN + ATP + H(+) = FAD + diphosphate [RHEA:17237]
  riboflavin + ATP = FMN + ADP + H(+) [RHEA:14357]
